2172536.3 (emmamglass/ProbioticsAndWomensHealth): genome-scale metabolic model of Solilutibacter oculi
File 2172536.3.sbml in the GitHub repository emmamglass/ProbioticsAndWomensHealth.

The model has 1102 reactions, 1193 metabolites and 837 genes. Metabolites by compartment: cytosol 1148, extracellular 45.
The model file names no subsystems; reactions are grouped by the subsystem or pathway that their identifiers have in BiGG, VMH, KEGG or MetaCyc, so a group may be only a fragment of its pathway.

Subsystems (reactions, genes):
- Reactions with no subsystem: 95, 123
- Purine metabolism: 70, 81
- Exchange and demand reactions: 46, 0
- Pyrimidine metabolism: 43, 47
- Fatty acid biosynthesis: 41, 24
- Transport: 39, 0
- Cysteine and methionine metabolism: 29, 33
- Porphyrin and chlorophyll metabolism: 29, 35
- Glycine, serine and threonine metabolism: 27, 31
- Glycolysis / Gluconeogenesis: 26, 37
- Ubiquinone and other terpenoid-quinone biosynthesis: 25, 30
- Arginine and proline metabolism: 25, 24
- Fatty acid elongation: 21, 9
- Metabolism of xenobiotics by cytochrome P450: 20, 8
- Valine, leucine and isoleucine degradation: 20, 15
- Alanine, aspartate and glutamate metabolism: 17, 24
- Histidine metabolism: 17, 18
- Pentose phosphate pathway: 16, 16
- Nicotinate and nicotinamide metabolism: 16, 25
- Folate biosynthesis: 15, 15
- Tryptophan metabolism: 14, 14
- One carbon pool by folate: 14, 13
- Phenylalanine, tyrosine and tryptophan biosynthesis: 14, 18
- Citrate cycle (TCA cycle): 13, 20
- Lipopolysaccharide biosynthesis: 13, 18
- Glycerophospholipid metabolism: 13, 13
- Phenylalanine metabolism: 12, 14
- Chlorocyclohexane and chlorobenzene degradation: 12, 13
- Fructose and mannose metabolism: 12, 13
- Pantothenate and CoA biosynthesis: 12, 11
- Fatty Acid Degradation: 12, 17
- Amino sugar and nucleotide sugar metabolism: 12, 13
- Terpenoid backbone biosynthesis: 11, 11
- Glutathione metabolism: 11, 13
- Lysine biosynthesis: 10, 15
- Riboflavin metabolism: 10, 10
- Methane metabolism: 10, 12
- Drug metabolism - other enzymes: 10, 9
- Pyruvate metabolism: 9, 11
- Vitamin B6 metabolism: 9, 7
- Chloroalkane and chloroalkene degradation: 8, 9
- Glyoxylate and dicarboxylate metabolism: 8, 15
- Selenocompound metabolism: 7, 20
- Tyrosine metabolism: 7, 10
- Starch and sucrose metabolism: 7, 7
- Streptomycin biosynthesis: 7, 8
- Geraniol degradation: 7, 4
- Biotin metabolism: 7, 8
- Thiamine metabolism: 7, 10
- Benzoate degradation: 7, 7
- Toluene degradation: 6, 11
- Nitrogen metabolism: 6, 8
- Peptidoglycan biosynthesis: 6, 14
- Limonene and pinene degradation: 5, 5
- beta-Alanine metabolism: 5, 8
- Propanoate metabolism: 5, 4
- Drug metabolism - cytochrome P450: 4, 8
- Butanoate metabolism: 4, 4
- Synthesis and degradation of ketone bodies: 4, 5
- Valine, leucine and isoleucine biosynthesis: 4, 4
- Steroid biosynthesis: 4, 1
- Fluorobenzoate degradation: 3, 9
- Glycerolipid metabolism: 3, 8
- D-Glutamine and D-glutamate metabolism: 3, 4
- Monoterpenoid biosynthesis: 3, 1
- Sulfur metabolism: 3, 6
- fatty acid beta-oxidation II (peroxisome): 3, 4
- Inositol phosphate metabolism: 3, 3
- Ascorbate and aldarate metabolism: 3, 4
- Biosynthesis of unsaturated fatty acids: 3, 6
- Steroid hormone biosynthesis: 3, 2
- Galactose metabolism: 3, 5
- Cyanoamino acid metabolism: 3, 2
- Arachidonic acid metabolism: 3, 2
- alpha-Linolenic acid metabolism: 3, 1
- Xylene degradation: 3, 2
- Pentose and glucuronate interconversions: 2, 3
- Naphthalene degradation: 2, 3
- Aminobenzoate degradation: 2, 4
- molybdenum cofactor biosynthesis: 2, 5
- Styrene degradation: 2, 3
- Carbon fixation in photosynthetic organisms: 2, 3
- Sphingolipid metabolism: 2, 2
- C5-Branched dibasic acid metabolism: 2, 3
- Butirosin and neomycin biosynthesis: 2, 2
- D-Alanine metabolism: 2, 2
- S-methyl-5'-thioadenosine degradation III: 2, 3
- capsaicin biosynthesis: 2, 0
- superpathway of cytosolic glycolysis (plants), pyruvate dehydrogenase and TCA cycle: 1, 4
- enterobacterial common antigen biosynthesis: 1, 2
- sulfide oxidation III (persulfide dioxygenase): 1, 1
- cyanate degradation: 1, 3
- Phosphonate and phosphinate metabolism: 1, 1
- Lysine degradation: 1, 1
- Retinol metabolism: 1, 3
- pyruvate fermentation to acetate and lactate I: 1, 7
- unsaturated, even numbered fatty acid beta-oxidation: 1, 1
- Caprolactam degradation: 1, 2
- Biosynthesis of ansamycins: 1, 2
- Kdo transfer to lipid IVA III (Chlamydia): 1, 2
- Biosynthesis of vancomycin group antibiotics: 1, 1
- Carbon fixation pathways in prokaryotes: 1, 1
- superpathway of seleno-compound metabolism: 1, 4
- beta-alanine biosynthesis II: 1, 1
- N-Glycan biosynthesis: 1, 4
- Penicillin and cephalosporin biosynthesis: 1, 1
- Tropane, piperidine and pyridine alkaloid biosynthesis: 1, 1
- Ether lipid metabolism: 1, 1
- Phenylpropanoid biosynthesis: 1, 1
- Lipoic acid metabolism: 1, 1
- Glucosinolate biosynthesis: 1, 1
- superpathway of (Kdo)2-lipid A biosynthesis: 1, 2
- Ethylbenzene degradation: 1, 1
- glycerol degradation V: 1, 1
- rebeccamycin biosynthesis: 1, 1
- Tetracycline biosynthesis: 1, 1
- Taurine and hypotaurine metabolism: 1, 1
- Biosynthesis of type II polyketide backbone: 1, 1
- Steroid degradation: 1, 1
- L-leucine degradation I: 1, 0
- glycolate degradation II: 1, 0
- L-lysine biosynthesis I: 1, 0
- iron reduction and absorption: 1, 0
- nitrite-dependent anaerobic methane oxidation: 1, 0
- 1,3-propanediol biosynthesis (engineered): 1, 0
- nitrate reduction II (assimilatory): 1, 0

Biomass reaction Biomass Reaction: 0.4 Protein biosynthesis + 0.15 RNA transcription + 0.05 DNA replication + 0.05 Lipid + 0.2 Cofactor Pool + 20 H2O + 20 ATP => Biomass + 20 ADP + 20 Phosphate